Tyrosine metabolism in unclassified Prevotella (metagenomic species pangenome msp_0081)
Subsystem of Gut microbiome atlas model msp_0081, a genome-scale metabolic model of unclassified Prevotella (metagenomic species pangenome msp_0081). It holds 9 reactions.
The model file names no subsystems; reactions are grouped by the subsystem or pathway that their identifiers have in BiGG, VMH, KEGG or MetaCyc, so a group may be only a fragment of its pathway.

1. 3-Fumarylpyruvate acylhydrolase, EC 3.7.1.5
   H2O + 3-Fumarylpyruvate => Pyruvate + H+ + Fumarate  (cytosol)

2. S-Adenosyl-L-methionine:catechol O-methyltransferase, EC 2.1.1.6
   S-Adenosyl-L-methionine + Arterenol => S-Adenosyl-homocysteine + H+ + L-Normetanephrine  (cytosol)

3. S-Adenosyl-L-methionine:catechol O-methyltransferase, EC 2.1.1.6
   S-Adenosyl-L-methionine + Homoprotocatechuate <=> S-Adenosyl-homocysteine + H+ + Homovanillate  (cytosol)

4. S-Adenosyl-L-methionine:catechol O-methyltransferase, EC 2.1.1.6
   S-Adenosyl-L-methionine + Dihydroxymandelic acid <=> S-Adenosyl-homocysteine + H+ + Vanillylmandelic acid  (cytosol)

5. 4-Hydroxyphenylacetate:CoA ligase (AMP-forming), EC 6.2.1.30, 6.2.1.-
   ATP + CoA + H+ + 4-Hydroxyphenylacetate => PPi + AMP + 4-Hydroxyphenylacetyl-CoA  (cytosol)

6. S-Adenosyl-L-methionine:catechol O-methyltransferase, EC 2.1.1.6
   S-Adenosyl-L-methionine + L-Adrenaline => S-Adenosyl-homocysteine + H+ + L-Metanephrine  (cytosol)

7. S-Adenosyl-L-methionine:catechol O-methyltransferase, EC 2.1.1.6
   S-Adenosyl-L-methionine + Dopamine => S-Adenosyl-homocysteine + H+ + 3-Methoxytyramine  (cytosol)

8. 3,4-Dihydroxyphenylethyleneglycol:NAD+ oxidoreductase, EC 1.1.1.1
   NADH + H+ + 3,4-Dihydroxymandelaldehyde => NAD + 3,4-Dihydroxyphenylethyleneglycol  (cytosol)

9. S-Adenosyl-L-methionine:catechol O-methyltransferase, EC 2.1.1.6
   S-Adenosyl-L-methionine + 3,4-Dihydroxyphenylethyleneglycol => S-Adenosyl-homocysteine + H+ + 3-Methoxy-4-hydroxyphenylethyleneglycol  (cytosol)